RNA processing > organelle machinery > pre-mRNA splicing > plastidial RNA splicing > splicing factor (HPE1)
Brassica oleracea, MapMan bin assignment (PLAZA 5.0)

Identifier: 16.11.4.1.6
Parent bin: RNA processing > organelle machinery > pre-mRNA splicing > plastidial RNA splicing

Genes assigned to this bin (1):
- BolC6t38744H
